One subsystem of EMBL GEMs Roseovarius nanhaiticus DSM 29590, a genome-scale metabolic model of Roseovarius nanhaiticus DSM 29590: 3 reactions and 2 genes.
The model file names no subsystems; reactions are grouped by the subsystem or pathway that their identifiers have in BiGG, VMH, KEGG or MetaCyc, so a group may be only a fragment of its pathway.

- NAD+ + R Acetoin => H+ + NADH + Diacetyl in the cytosol. Acetoin dehydrogenase (EC 1.1.1.303), encoded by WP_076534176.1.
- NADP+ + R Acetoin => H+ + NADPH + Diacetyl in the cytosol. Acetoin dehydrogenase, encoded by WP_076534176.1.
- CO2 + H2O <=> H+ + Bicarbonate in the cytosol. HCO3 equilibration reaction (EC 4.2.1.1), encoded by WP_076531599.1 (can also be spontaneous).

Genes: WP_076534176.1, WP_076531599.1

Subsystem: Butanoate metabolism